L-rhamnose degradation in Cohnella phaseoli

Class: Carbohydrate degradation. Proteins placed by automatic annotation (unreviewed entries).

Sub-pathway: glycerone phosphate from L-rhamnose
Step 1 of 3: L-rhamnose isomerase (EC 5.3.1.14). Genes: rhaA (DFP98_109160, A0A3D9JUV0)
  L-rhamnopyranose = L-rhamnulose [RHEA:23160]
